Glutamate biosynthesis V

Organism: Nelumbo nucifera
Source: Plant Reactome R-NNU-1119420; GO: L-glutamate biosynthetic process (GO:0097054)

Inferred computationally, by protein orthology, from the curated rice pathway; names of forms and residue numbers follow that pathway's proteins.

Parent pathway: Amino acid biosynthesis

Steps:

1. L-glutamine+2-oxaloglutarate+ 2 reduced ferredoxins->2 L-glutamate+2 oxidized ferredoxins
Inputs: 2 a reduced ferredoxin + L-Gln + 2OG
Outputs: 2 L-Glu + 2 an oxidized ferredoxin
Takes place in: plastid stroma
Catalysed by: NNU_19769-RA, glutamate synthase (ferredoxin) activity (EC 1.4.7.1)
Where:
  L-Gln = L-glutamine zwitterion
  2OG = 2-oxoglutarate(2-)
  L-Glu = L-glutamate(1-)
Follows, from another pathway: Formation of L-Gln from L-Glu in cytosol (in Glutamine biosynthesis I)

Genes (1): NNU_19769-RA